Path2Models BMID000000142071: Glycerophospholipid metabolism
Organism: Cyanobacterium stanieri (strain ATCC 29140 / PCC 7202)
12 reactions and 9 genes.
The model assigns no subsystems; reactions are grouped by the KEGG pathway of their KEGG reaction, so a group may be only a fragment of its pathway. Arrows are two-way because the pipeline did not curate directions.

1. sn-Glycero-3-phosphoethanolamine glycerophosphohydrolase, EC 3.1.4.2, 3.1.4.46
   H2O + sn-glycero-3-phosphoethanolamine zwitterion ⇌ H(+) + ethanolamine + sn-glycerol 3-phosphate(2-)  (intracellular)
   Genes: Cyast_1151
   KEGG R01470

2. acyl-CoA:sn-glycerol-3-phosphate 1-O-acyltransferase, EC 2.3.1.15
   CoA + 1-acyl-sn-glycerol 3-phosphate ⇌ acyl-CoA + sn-glycerol 3-phosphate(2-)  (intracellular)
   Genes: Cyast_0241 or Cyast_2674
   KEGG R00851

3. acyl-CoA:1-acyl-sn-glycerol-3-phosphate 2-O-acyltransferase, EC 2.3.1.51
   a 1,2-diacylglycerol-3-phosphate + CoA ⇌ 1-acyl-sn-glycerol 3-phosphate + acyl-CoA  (intracellular)
   Genes: Cyast_0229
   KEGG R02241

4. sn-Glycerol-3-phosphate:NAD+ 2-oxidoreductase, EC 1.1.1.261, 1.1.1.8, 1.1.1.94
   H(+) + NADH(2-) + glycerone phosphate ⇌ sn-glycerol 3-phosphate(2-) + NAD(+)  (intracellular)
   Genes: Cyast_1522
   KEGG R00842

5. sn-Glycerol-3-phosphate:NADP+ 2-oxidoreductase, EC 1.1.1.261, 1.1.1.94
   H(+) + NADPH + glycerone phosphate ⇌ NADP(+) + sn-glycerol 3-phosphate(2-)  (intracellular)
   Genes: Cyast_1522
   KEGG R00844

6. sn-Glycerol-3-phosphate:(acceptor) 2-oxidoreductase, EC 1.1.5.3, 1.1.99.5
   H(+) + sn-glycerol 3-phosphate(2-) + FAD ⇌ H(+) + FADH2 + glycerone phosphate  (intracellular)
   Genes: Cyast_2848
   KEGG R00848

7. sn-Glycero-3-phosphocholine glycerophosphohydrolase, EC 3.1.4.2, 3.1.4.46
   H2O + L-alpha-glycerophosphocholine ⇌ H(+) + sn-glycerol 3-phosphate(2-) + choline  (intracellular)
   Genes: Cyast_1151
   KEGG R01030

8. CDP-diacylglycerol:sn-glycerol-3-phosphate 3-phosphatidyltransferase, EC 2.7.8.5
   H(+) + CMP + 3-(3-sn-phosphatidyl)-sn-glycerol 1-phosphate ⇌ a CDP-diacylglycerol + sn-glycerol 3-phosphate(2-)  (intracellular)
   Genes: Cyast_1690
   KEGG R01801

9. CTP:phosphatidate cytidyltransferase, EC 2.7.7.41
   H(+) + diphosphate(3-) + a CDP-diacylglycerol ⇌ H(+) + a 1,2-diacylglycerol-3-phosphate + CTP(3-)  (intracellular)
   Genes: Cyast_2520
   KEGG R01799

10. ATP:1,2-diacylglycerol 3-phosphotransferase, EC 2.7.1.107
   H(+) + a 1,2-diacylglycerol-3-phosphate + ADP ⇌ ATP + 1,2-diacyl-sn-glycerol  (intracellular)
   Genes: Cyast_0112
   KEGG R02240

11. 1,2-diacyl-sn-glycerol 3-phosphate phosphohydrolase, EC 3.1.3.4, 3.1.3.81
   1,2-diacyl-sn-glycerol + phosphate ⇌ a 1,2-diacylglycerol-3-phosphate + H2O  (intracellular)
   Genes: Cyast_0112
   KEGG R02239

12. CTP:1,2-diacyl-sn-glycerol 3-phosphotransferase, EC 2.7.1.174
   H(+) + a 1,2-diacylglycerol-3-phosphate + CDP ⇌ 1,2-diacyl-sn-glycerol + CTP(3-)  (intracellular)
   Genes: Cyast_0112
   KEGG R09944